# Sulfur relay system - Clostridium baratii
KEGG pathway cbv04122
Organism: Clostridium baratii (Prokaryotes > Bacteria > Clostridia > Clostridium)
Projected from a reference pathway through KEGG orthologs, so not all of it need apply to this organism.
Class: Genetic Information Processing > Folding, sorting and degradation

Interactions and regulation (reference wiring, genes placed by orthology):
nifS/U729_1433 [iscS] activates thiI.

Genes:
U729_1433: aminotransferase class-V family protein [K04487; EC 2.8.1.7]
nifS (U729_2549): cysteine desulfurase NifS [K04487; EC 2.8.1.7]
trmU (U729_2551): tRNA (5-methylaminomethyl-2-thiouridylate)-methyltransferase [K00566; EC 2.8.1.13]
moaA (U729_1828): molybdenum cofactor biosynthesis protein A [K03639; EC 4.1.99.22]
moaC (U729_1827): molybdenum cofactor biosynthesis protein C [K03637; EC 4.6.1.17]
U729_1823: molybdenum cofactor synthesis domain protein [K03831; EC 2.7.7.75]
thiI (U729_1434): tRNA sulfurtransferase ThiI [K03151; EC 2.8.1.4]
